Galactose metabolism in Thiorhodococcus mannitoliphagus

Class: Carbohydrate metabolism. Proteins placed by automatic annotation (unreviewed entries).

Member: UDP-glucose 4-epimerase (EC 5.1.3.2). Genes: galE (G3480_05685, A0A6P1DP98)
  UDP-alpha-D-glucose = UDP-alpha-D-galactose [RHEA:22168]
